Sulfur relay system - Glycocaulis abyssi
KEGG pathway gaby04122
Organism: Glycocaulis abyssi (Prokaryotes > Bacteria > Alphaproteobacteria > Glycocaulis)
Genes are placed on KEGG's reference pathway by orthology. The organism may not use every step.
Only part of this genome's gene assignments is listed here.
Class: Genetic Information Processing > Folding, sorting and degradation

[Genes]
  mnmA (AB6B38_08460): tRNA-uridine 2-sulfurtransferase [K00566; EC 2.8.1.13]
  thiS (AB6B38_02590): sulfur carrier protein [K03154]
